xyloglucan biosynthesis

Organism: Zea mays Ki3
Source: MaizeGDB_E2P2_Ki3 E2P2 pathway table (computationally predicted pathway/genome database)

Reactions in order:
1. UDP-α-D-glucose + a 1,4-β-D-glucan => a 1,4-β-D-glucan + UDP (EC 2.4.1.168; RXN-12419)
   no enzyme is linked to this step in the database
2. a 1,4-β-D-glucan + UDP-α-D-xylose => a GXGG xylogulcan + UDP (EC 2.4.2.39; RXN-9461)
   enzyme: xyloglucan 6-xylosyltransferase, encoded by Zm00029ab014390, Zm00029ab014820, Zm00029ab060550, Zm00029ab097750, Zm00029ab127110, Zm00029ab157340, Zm00029ab176910, Zm00029ab195800, Zm00029ab204650, Zm00029ab204660, Zm00029ab204670, Zm00029ab221240, Zm00029ab221250, Zm00029ab224280, Zm00029ab252590, Zm00029ab281140, Zm00029ab281150, Zm00029ab292510, Zm00029ab297200, Zm00029ab297210, Zm00029ab297220, Zm00029ab306540, Zm00029ab328720, Zm00029ab371120, Zm00029ab371130, Zm00029ab371140, Zm00029ab386210, Zm00029ab413070, Zm00029ab413080, Zm00029ab413110, Zm00029ab413150, Zm00029ab413500, Zm00029ab423920, Zm00029ab423940, Zm00029ab424060, Zm00029ab424070, Zm00029ab424080, Zm00029ab424150, Zm00029ab424160, Zm00029ab424250, Zm00029ab424260, Zm00029ab430870, Zm00029ab447280
3. a GXGG xylogulcan + 2 UDP-α-D-xylose => an XXXG xylogulcan + 2 UDP + 2 H+ (EC 2.4.2.39; RXN-12415)
   no enzyme is linked to this step in the database
4. UDP-α-D-galactose + an XXXG xylogulcan => an XXLG xylogulcan + UDP (RXN-9462)
   no enzyme is linked to this step in the database
5. UDP-α-D-galactose + an XXLG xylogulcan => an XLLG xylogulcan + UDP (RXN-12418)
   no enzyme is linked to this step in the database
6. GDP-β-L-fucose + an XLLG xylogulcan => an XLFG xylogulcan + GDP + H+ (EC 2.4.1; RXN-9463)
   no enzyme is linked to this step in the database

Genes (43): Zm00029ab014390, Zm00029ab014820, Zm00029ab060550, Zm00029ab097750, Zm00029ab127110, Zm00029ab157340, Zm00029ab176910, Zm00029ab195800, Zm00029ab204650, Zm00029ab204660, Zm00029ab204670, Zm00029ab221240, Zm00029ab221250, Zm00029ab224280, Zm00029ab252590, Zm00029ab281140, Zm00029ab281150, Zm00029ab292510, Zm00029ab297200, Zm00029ab297210, Zm00029ab297220, Zm00029ab306540, Zm00029ab328720, Zm00029ab371120, Zm00029ab371130, Zm00029ab371140, Zm00029ab386210, Zm00029ab413070, Zm00029ab413080, Zm00029ab413110, Zm00029ab413150, Zm00029ab413500, Zm00029ab423920, Zm00029ab423940, Zm00029ab424060, Zm00029ab424070, Zm00029ab424080, Zm00029ab424150, Zm00029ab424160, Zm00029ab424250, Zm00029ab424260, Zm00029ab430870, Zm00029ab447280

Identifier: PWY-5936
Pathway class: Polysaccharide Biosynthesis
Evidence in the reference record: experimental
References: PMID 17011813, 12837954, 12032363

Summary (from the reference record of this pathway):
General Background Xyloglucan is the major component of the hemicellulose in cell walls of dicotyledon type I and non-graminaceous monocotyledons plants. It also exists in some seeds of trees growing in the tropical zone. Xyloglucan interacts with cellulose microfibrils via hydrogen bonds to form a structural network that is assumed to play a key role in cell wall integrity. Cross-linking between the xyloglucan chains is a major factor in the stability of the resulting three-dimensional matrix. Xyloglucan has a backbone of β-1,4-linked glucose residues, most of which are substituted in C-6 by α-D-xylosyl residues [PMID 8252539]. Some of the xylosyl residues are further substituted by (1,2)-β-D-galactosyl residues, and some of the galactosyl residues are capped by (1,2)-α-L-fucose [PMID 12837954, 17011813]. A common terminology uses G for basic non-substituted glucosyl units within a xylosylglycan, X for glucose residues substituted by α-D-xylose, L for glucose residues substituted by α-D-xylose and β-D-galactose, and F for glucose residues substituted by α-D-xylose, β-D-galactose and α-L-fucose. Fucosyl residues are typically absent from seed xyloglucans but present on the xyloglucans in the vegatative portions of the same plant. Most xylosylglucans consist of repeating heptasaccharide XXXG units. The average molecular weight of xyloglucan is more than 50 000. About This Pathway The biosynthesis of xyloglucan is still not well understood. It is well established that xyloglucan is assembled within Golgi stacks and transported in Golgi-derived vesicles to the cell wall. The glucan synthase that is involved in xyloglucan synthesis is likely encoded by AT3G28180 gene, characterized from Nasturtium and Arabidopsis [PMID 17488821]. Three xyloglucan 6-xylosyltransferase enzymes that catalyze the transfer of xylose from UDP-α-D-xylose onto β(1,4)-linked glucan chains have been reported from Arabidopsis thaliana [PMID 12032363, 16982611, 18557833]. Two of the enzymes (AT3G62720 and AT4G02500) were shown to preferentially add one xylose to unsubstituted glucans at the second position from the non-reducing end. When using cellohexaose (GGGGGG), the preferred substrate, the enzymes produced mostly GGXGGG, with GGXXGG also formed after long incubations with a high substrate ratio [PMID 16982611]. While the activity of the third enzyme, AT1G74380, has not been well characterized, it has been shown that a mutant lacking it shows a reduced xyloglucan content [PMID 18557833]. A xyloglucan galactosyltransferase (AT2G20370) that attaches an α-L-D-galactose residue specifically to the third xylose residue within the XXXG core structure has been reported from Arabidopsis [PMID 12837954]. Other galactosyltransferases may be necessary for galactosylation of other opsitions [PMID 15020758]. Finally, the Arabidopsis xyloglucan α-1,2-fucosyltransferase (AT2G03220) that attaches an α-L-fucose residue to the third xylose residue within the XXXG core structure has been identified and characterized [PMID 11854459].
